Organism: Populus trichocarpa
Source: PlantGSEA

Genes (1):
Potri.014G055800

Set: KEGG_E3_UBIQUITIN-PROTEIN_LIGASE_BRE1
E3 ubiquitin-protein ligase BRE1
